MapMan bin: Cell cycle organisation > organelle division > plastid division > peptidoglycan system > UDP-N-acetylmuramic acid formation
Species: Acer truncatum
Database: MapMan bin assignment (PLAZA 5.0)
Identifier: 13.6.1.8.1
Parent bin: Cell cycle organisation > organelle division > plastid division > peptidoglycan system
Child terms with annotated genes: Cell cycle organisation > organelle division > plastid division > peptidoglycan system > UDP-N-acetylmuramic acid formation > enzyme MurA (2); Cell cycle organisation > organelle division > plastid division > peptidoglycan system > UDP-N-acetylmuramic acid formation > enzyme MurB (1)

Cell cycle organisation > organelle division > plastid division > peptidoglycan system > UDP-N-acetylmuramic acid formation > enzyme MurA (2):
- Atru.chr2.2164
- Atru.chr2.2165

Cell cycle organisation > organelle division > plastid division > peptidoglycan system > UDP-N-acetylmuramic acid formation > enzyme MurB (1):
Atru.chr1.1698
